Mineral absorption - Phocoena sinus (vaquita)
KEGG pathway psiu04978
Organism: Phocoena sinus (vaquita) (Eukaryotes > Animals > Mammals > Artiodactyla)
Genes are placed on KEGG's reference pathway by orthology. The organism may not use every step.
Class: Organismal Systems > Digestive system

[Interactions and regulation (reference wiring, genes placed by orthology)]
* Calcitriol binds VDR.
* VDR induces expression of SLC34A1/SLC34A2/SLC34A3, 116759750 [TRPV6], S100G, ATP2B3 group (ATP2B3, ATP2B4, ATP2B1, ATP2B2) and SLC8A2/SLC8A3/SLC8A1.
* Calcium cation binds S100G.
* S100G dissociates from Calcium cation.
* Copper binds 116744151 [MT1_2].
* 116744151 [MT1_2] binds Zinc cation.
* SLC40A1 binds HEPH/HEPHL1.
* Fe3+ binds 116753191 [TF]/116753531 [TF].
* Copper binds ATOX1.

[Genes]
* HMOX1 (116760927): heme oxygenase 1 [K00510; EC 1.14.14.18]
* 116743586: ferritin heavy chain-like [K00522; EC 1.16.3.1]
* 116747977: ferritin heavy chain-like [K00522; EC 1.16.3.1]
* FTH1 (116758235): LOW QUALITY PROTEIN: ferritin heavy chain [K00522; EC 1.16.3.1]
* FXYD2 (116758154): sodium/potassium-transporting ATPase subunit gamma isoform X1 [K01538]
* ATP1A1 (116738896): sodium/potassium-transporting ATPase subunit alpha-1 isoform X1 [K01539; EC 7.2.2.13]
* ATP1A2 (116742064): sodium/potassium-transporting ATPase subunit alpha-2 [K01539; EC 7.2.2.13]
* ATP1A3 (116744406): sodium/potassium-transporting ATPase subunit alpha-3 isoform X1 [K01539; EC 7.2.2.13]
* 116755861: LOW QUALITY PROTEIN: sodium/potassium-transporting ATPase subunit alpha-4-like [K01539; EC 7.2.2.13]
* ATP1B2 (116746443): sodium/potassium-transporting ATPase subunit beta-2 isoform X1 [K01540]
* ATP1B4 (116747669): protein ATP1B4 isoform X1 [K01540]
* ATP1B3 (116753189): sodium/potassium-transporting ATPase subunit beta-3 isoform X1 [K01540]
* 116758266: LOW QUALITY PROTEIN: sodium/potassium-transporting ATPase subunit beta-3-like [K01540]
* 116759750: transient receptor potential cation channel subfamily V member 6 [K04975]
* TRPM6 (116755915): transient receptor potential cation channel subfamily M member 6 [K04981; EC 2.7.11.1]
* TRPM7 (116748711): transient receptor potential cation channel subfamily M member 7 isoform X1 [K04982; EC 2.7.11.1]
* CLCN2 (116753612): chloride channel 2 [K05011]
* SLC6A19 (116752227): sodium-dependent neutral amino acid transporter B(0)AT1 isoform X1 [K05334]
* SLC8A2 (116744196): sodium/calcium exchanger 2 isoform X1 [K05849]
* SLC8A3 (116749836): sodium/calcium exchanger 3 isoform X1 [K05849]
* SLC8A1 (116763940): sodium/calcium exchanger 1 isoform X1 [K05849]
* ATP2B3 (116747968): plasma membrane calcium-transporting ATPase 3 isoform X1 [K05850; EC 7.2.2.10]
* ATP2B4 (116748402): plasma membrane calcium-transporting ATPase 4 isoform X1 [K05850; EC 7.2.2.10]
* ATP2B1 (116760098): plasma membrane calcium-transporting ATPase 1 [K05850; EC 7.2.2.10]
* ATP2B2 (116762646): plasma membrane calcium-transporting ATPase 2 isoform X1 [K05850; EC 7.2.2.10]
* ATOX1 (116752139): copper chaperone [K07213]
* 116756648: cytochrome b reductase 1 isoform X1 [K08370; EC 7.2.1.3]
* VDR (116760240): vitamin D3 receptor isoform X1 [K08539]
* SLC9A3 (116752340): solute carrier family 9 (sodium/hydrogen exchanger), member 3 [K12040]
* 116744398: ferritin light chain-like [K13625]
* FTL (116744538): ferritin light chain [K13625]
* 116745837: ferritin light chain-like [K13625]
* 116747059: ferritin light chain-like [K13625]
* 116747570: ferritin light chain-like [K13625]
* 116747674: ferritin light chain-like [K13625]
* 116751593: ferritin light chain-like [K13625]
* 116753291: ferritin light chain-like [K13625]
* 116764672: LOW QUALITY PROTEIN: ferritin light chain-like [K13625]
* SLC26A3 (116759499): solute carrier family 26 (chloride anion exchanger), member 3 [K14078]
* SLC5A1 (116739271): sodium/glucose cotransporter 1 isoform X1 [K14158]
* 116765016: LOW QUALITY PROTEIN: sodium/glucose cotransporter 1-like [K14158]
* SLC46A1 (116745280): MFS transporter, PCFT/HCP family, solute carrier family 46 (folate transporter), member 1 [K14613]
* SLC34A1 (116751670): sodium-dependent phosphate transport protein 2A [K14683]
* SLC34A2 (116753827): sodium-dependent phosphate transport protein 2B [K14683]
* SLC34A3 (116756148): LOW QUALITY PROTEIN: sodium-dependent phosphate transport protein 2C [K14683]
* SLC40A1 (116756795): solute carrier family 40 (iron-regulated transporter), member 1 [K14685]
* SLC31A1 (116755136): solute carrier family 31 (copper transporter), member 1 [K14686]
* SLC30A1 (116763224): solute carrier family 30 (zinc transporter), member 1 [K14688]
* SLC26A9 (116761470): solute carrier family 26 member 9 [K14706]
* SLC39A4 (116742412): solute carrier family 39 (zinc transporter), member 4 [K14710]
* S100G (116747628): protein S100-G [K14734]
* HEPH (116747984): hephaestin isoform X1 [K14735; EC 1.16.3.1]
* HEPHL1 (116757659): hephaestin-like protein 1 [K14735; EC 1.16.3.1]
* 116753191: serotransferrin-like isoform X1 [K14736]
* 116753531: inhibitor of carbonic anhydrase isoform X1 [K14736]
* STEAP1 (116759767): metalloreductase STEAP1 [K14737; EC 1.16.1.-]
* STEAP2 (116759287): metalloreductase STEAP2 [K14738; EC 1.16.1.-]
* 116744151: metallothionein-1E [K14739]
* ATP7B (116743082): LOW QUALITY PROTEIN: copper-transporting ATPase 2 [K17686; EC 7.2.2.8]
* ATP7A (116747468): copper-transporting ATPase 1 isoform X1 [K17686; EC 7.2.2.8]
* SLC11A2 (116760797): natural resistance-associated macrophage protein 2 [K21398]
* HMOX2 (116740903): heme oxygenase 2 [K21418; EC 1.14.14.18]
